A KEGG organism pathway
Organism: Venatoribacter cucullus (Prokaryotes > Bacteria > other Gammaproteobacteria > Venatoribacter)
Projected from a reference pathway through KEGG orthologs, so not all of it need apply to this organism.

## Reaction sequence 1 (genes listed for only part of it)
Step 1: GTP => Formamidopyrimidine nucleoside triphosphate. GTP + H2O <=> Formamidopyrimidine nucleoside triphosphate (R00428, EC 3.5.4.16). Catalysed by GTP cyclohydrolase IA: folE (GJQ55_07755).
Step 2: Formamidopyrimidine nucleoside triphosphate => 2,5-Diaminopyrimidine nucleoside triphosphate. Formamidopyrimidine nucleoside triphosphate + H2O <=> 2,5-Diaminopyrimidine nucleoside triphosphate + Formate (R05046, EC 3.5.4.16). Catalysed by GTP cyclohydrolase IA: folE.
Step 3: 2,5-Diaminopyrimidine nucleoside triphosphate <=> 2,5-Diamino-6-(5'-triphosphoryl-3',4'-trihydroxy-2'-oxopentyl)-amino-4-oxopyrimidine (R05048, EC 3.5.4.16). Catalysed by GTP cyclohydrolase IA: folE.
Step 4: 2,5-Diamino-6-(5'-triphosphoryl-3',4'-trihydroxy-2'-oxopentyl)-amino-4-oxopyrimidine => 7,8-Dihydroneopterin 3'-triphosphate. 7,8-Dihydroneopterin 3'-triphosphate + H2O <=> 2,5-Diamino-6-(5'-triphosphoryl-3',4'-trihydroxy-2'-oxopentyl)-amino-4-oxopyrimidine (R04639, EC 3.5.4.16). Catalysed by GTP cyclohydrolase IA: folE.
Step 5: 7,8-Dihydroneopterin 3'-triphosphate => Dihydroneopterin phosphate. Reaction R04638. No gene is listed for this step.
Step 6: Dihydroneopterin phosphate => 7,8-Dihydroneopterin. Reaction R04621. No gene is listed for this step.
  Alternative to steps 5-6: 7,8-Dihydroneopterin 3'-triphosphate => 7,8-Dihydroneopterin. 7,8-Dihydroneopterin 3'-triphosphate + 3 H2O <=> 7,8-Dihydroneopterin + 3 Orthophosphate (R04620, EC 3.1.3.1). Catalysed by alkaline phosphatase D: GJQ55_01535, GJQ55_03930.
Step 7: 7,8-Dihydroneopterin => 6-(Hydroxymethyl)-7,8-dihydropterin. 7,8-Dihydroneopterin <=> Glycolaldehyde + 6-(Hydroxymethyl)-7,8-dihydropterin (R03504, EC 4.1.2.25). Catalysed by 7,8-dihydroneopterin aldolase/epimerase/oxygenase: folB (GJQ55_10820).
Step 8: 6-(Hydroxymethyl)-7,8-dihydropterin => 6-Hydroxymethyl-7,8-dihydropterin diphosphate. ATP + 6-(Hydroxymethyl)-7,8-dihydropterin <=> AMP + 6-Hydroxymethyl-7,8-dihydropterin diphosphate (R03503, EC 2.7.6.3). Catalysed by 2-amino-4-hydroxy-6-hydroxymethyldihydropteridine diphosphokinase: folK (GJQ55_10815), folK (GJQ55_01915), folK (GJQ55_04580).
Step 9: From the product of step 7: 6-(Hydroxymethyl)-7,8-dihydropterin => Dihydropteroate. 6-(Hydroxymethyl)-7,8-dihydropterin + 4-Aminobenzoate <=> Dihydropteroate + H2O (R03066, EC 2.5.1.15). Catalysed by dihydropteroate synthase: folP (GJQ55_03250).
Step 10: From the product of step 8: 6-Hydroxymethyl-7,8-dihydropterin diphosphate => Dihydropteroate. 6-Hydroxymethyl-7,8-dihydropterin diphosphate + 4-Aminobenzoate <=> Diphosphate + Dihydropteroate (R03067, EC 2.5.1.15). Catalysed by dihydropteroate synthase: folP.
Step 11: Dihydropteroate => Dihydrofolate. ATP + Dihydropteroate + L-Glutamate <=> ADP + Orthophosphate + Dihydrofolate (R02237, EC 6.3.2.12, 6.3.2.17). Catalysed by dihydrofolate synthase / folylpolyglutamate synthase: folC (GJQ55_07130).
Step 12: Dihydrofolate <=> Tetrahydrofolate. Tetrahydrofolate + NAD+ <=> Dihydrofolate + NADH + H+ (R00936, EC 1.5.1.3). Catalysed by dihydrofolate reductase: GJQ55_12290; dihydromonapterin reductase / dihydrofolate reductase: GJQ55_04575. Alternatively: Tetrahydrofolate + NADP+ <=> Dihydrofolate + NADPH + H+ (R00939, EC 1.5.1.3). Catalysed by dihydrofolate reductase: GJQ55_12290; dihydromonapterin reductase / dihydrofolate reductase: GJQ55_04575.

## Reaction sequence 2
Step 1: GTP => (8S)-3',8-Cyclo-7,8-dihydroguanosine 5'-triphosphate. GTP + S-Adenosyl-L-methionine + Reduced acceptor <=> (8S)-3',8-Cyclo-7,8-dihydroguanosine 5'-triphosphate + 5'-Deoxyadenosine + L-Methionine + Acceptor (R09394, EC 4.1.99.22). Catalysed by GTP 3',8-cyclase: moaA (GJQ55_05205).
Step 2: (8S)-3',8-Cyclo-7,8-dihydroguanosine 5'-triphosphate => Precursor Z. (8S)-3',8-Cyclo-7,8-dihydroguanosine 5'-triphosphate + H2O <=> Precursor Z + Diphosphate (R11372, EC 4.6.1.17). Catalysed by cyclic pyranopterin monophosphate synthase: moaC (GJQ55_05190).
Step 3: Precursor Z => Molybdopterin. Precursor Z + 2 Thiocarboxy-[sulfur-carrier protein] <=> Molybdopterin + 2 Sulfur-carrier protein (R09395, EC 2.8.1.12). Catalysed by molybdopterin synthase catalytic subunit: moaE (GJQ55_05180).
Step 4: Molybdopterin => Adenylated molybdopterin. ATP + Molybdopterin <=> Diphosphate + Adenylated molybdopterin (R09726, EC 2.7.7.75). Catalysed by molybdopterin adenylyltransferase: moaB (GJQ55_05195); molybdopterin adenylyltransferase: GJQ55_05240.
Step 5: Adenylated molybdopterin => Molybdoenzyme molybdenum cofactor. Adenylated molybdopterin + Molybdate <=> Molybdoenzyme molybdenum cofactor + AMP + H2O (R09735, EC 2.10.1.1). Catalysed by molybdopterin molybdotransferase: GJQ55_05215.

## Reaction sequence 3 (genes listed for only part of it)
Step 1: GTP => Formamidopyrimidine nucleoside triphosphate. Reaction R00428 (folE), as in step 1 of reaction sequence 1.
Step 2: Formamidopyrimidine nucleoside triphosphate => 2,5-Diaminopyrimidine nucleoside triphosphate. Reaction R05046 (folE), as in step 2 of reaction sequence 1.
Step 3: 2,5-Diaminopyrimidine nucleoside triphosphate => 2,5-Diamino-6-(5'-triphosphoryl-3',4'-trihydroxy-2'-oxopentyl)-amino-4-oxopyrimidine. Reaction R05048 (folE), as in step 3 of reaction sequence 1.
Step 4: 2,5-Diamino-6-(5'-triphosphoryl-3',4'-trihydroxy-2'-oxopentyl)-amino-4-oxopyrimidine => 7,8-Dihydroneopterin 3'-triphosphate. Reaction R04639 (folE), as in step 4 of reaction sequence 1.
Step 5: 7,8-Dihydroneopterin 3'-triphosphate => 6-Carboxy-5,6,7,8-tetrahydropterin. Reaction R09959. No gene is listed for this step.
Step 6: 6-Carboxy-5,6,7,8-tetrahydropterin => 7-Carboxy-7-carbaguanine. 6-Carboxy-5,6,7,8-tetrahydropterin <=> 7-Carboxy-7-carbaguanine + Ammonia (R10002, EC 4.3.99.3). Catalysed by 7-carboxy-7-deazaguanine synthase: queE (GJQ55_09330).
Step 7: 7-Carboxy-7-carbaguanine => 7-Cyano-7-carbaguanine. 2 ATP + Ammonia + 7-Carboxy-7-carbaguanine <=> 2 AMP + 2 Diphosphate + 7-Cyano-7-carbaguanine (R09978, EC 6.3.4.20). Catalysed by 7-cyano-7-deazaguanine synthase: queC (GJQ55_09325).
Step 8: 7-Cyano-7-carbaguanine => 7-Aminomethyl-7-carbaguanine. 7-Aminomethyl-7-carbaguanine + 2 NADP+ <=> 7-Cyano-7-carbaguanine + 2 NADPH + 2 H+ (R07605, EC 1.7.1.13). Catalysed by 7-cyano-7-deazaguanine reductase: queF (GJQ55_05980).

## Further reactions
  GTP => 2,5-Diamino-6-(5-phospho-D-ribosylamino)pyrimidin-4(3H)-one. GTP + 4 H2O <=> Formate + 2,5-Diamino-6-(5-phospho-D-ribosylamino)pyrimidin-4(3H)-one + 2 Orthophosphate (R00425, EC 3.5.4.25). Catalysed by GTP cyclohydrolase II: ribA (GJQ55_01390); 3,4-dihydroxy 2-butanone 4-phosphate synthase / GTP cyclohydrolase II: ribB (GJQ55_01665).
  7,8-Dihydroneopterin => 7,8-Dihydroxanthopterin. 7,8-Dihydroneopterin + Oxygen <=> 7,8-Dihydroxanthopterin + Formate + Glycolaldehyde (R11037, EC 1.13.11.81). Catalysed by 7,8-dihydroneopterin aldolase/epimerase/oxygenase: folB.
  7,8-Dihydroneopterin <=> 7,8-Dihydromonapterin (R11073, EC 5.1.99.8). Catalysed by 7,8-dihydroneopterin aldolase/epimerase/oxygenase: folB.
  7,8-Dihydromonapterin => 5,6,7,8-Tetrahydromonapterin. 5,6,7,8-Tetrahydromonapterin + NADP+ <=> 7,8-Dihydromonapterin + NADPH + H+ (R11019, EC 1.5.1.50). Catalysed by dihydromonapterin reductase / dihydrofolate reductase: GJQ55_04575.
  Dihydrofolate <=> Folate. Dihydrofolate + NAD+ <=> Folate + NADH + H+ (R02235, EC 1.5.1.3). Catalysed by dihydrofolate reductase: GJQ55_12290.
  Folate => Tetrahydrofolate. Tetrahydrofolate + 2 NAD+ <=> Folate + 2 NADH + 2 H+ (R00937, EC 1.5.1.3). Catalysed by dihydrofolate reductase: GJQ55_12290.
  Tetrahydrofolate <=> THF-L-glutamate. ATP + Tetrahydrofolate + L-Glutamate <=> ADP + Orthophosphate + THF-L-glutamate (R00942, EC 6.3.2.17). Catalysed by dihydrofolate synthase / folylpolyglutamate synthase: folC.
  Folate => Tetrahydrofolate. Tetrahydrofolate + 2 NADP+ <=> Folate + 2 NADPH + 2 H+ (R00940, EC 1.5.1.3). Catalysed by dihydrofolate reductase: GJQ55_12290.
  Dihydrofolate <=> Folate. Dihydrofolate + NADP+ <=> Folate + NADPH + H+ (R02236, EC 1.5.1.3). Catalysed by dihydrofolate reductase: GJQ55_12290.
  7,8-Dihydrobiopterin => Tetrahydrobiopterin. Tetrahydrobiopterin + NADP+ <=> 7,8-Dihydrobiopterin + NADPH + H+ (R11765, EC 1.5.1.3). Catalysed by dihydrofolate reductase: GJQ55_12290.
  Molybdoenzyme molybdenum cofactor => Guanylyl molybdenum cofactor. Molybdoenzyme molybdenum cofactor + GTP <=> Guanylyl molybdenum cofactor + Diphosphate (R11581, EC 2.7.7.77). Catalysed by molybdenum cofactor guanylyltransferase: GJQ55_05200.
  Molybdoenzyme molybdenum cofactor => Cytidylyl molybdenum cofactor. Molybdoenzyme molybdenum cofactor + CTP <=> Cytidylyl molybdenum cofactor + Diphosphate (R11582, EC 2.7.7.76). Catalysed by molybdenum cofactor cytidylyltransferase: GJQ55_10870.
  Chorismate => 4-Amino-4-deoxychorismate. Chorismate + L-Glutamine <=> 4-Amino-4-deoxychorismate + L-Glutamate (R01716, EC 2.6.1.85). Catalysed by para-aminobenzoate synthetase component I: pabB (GJQ55_06490).
  4-Amino-4-deoxychorismate => 4-Aminobenzoate. 4-Amino-4-deoxychorismate <=> 4-Aminobenzoate + Pyruvate (R05553, EC 4.1.3.38). Catalysed by 4-amino-4-deoxychorismate lyase: pabC (GJQ55_06640).
  THF-polyglutamate <=> THF-polyglutamate. ATP + THF-polyglutamate(n) + L-Glutamate <=> ADP + Orthophosphate + THF-polyglutamate(n+1) (R04241, EC 6.3.2.17). Catalysed by dihydrofolate synthase / folylpolyglutamate synthase: folC.

Name of this pathway: Folate biosynthesis - Venatoribacter cucullus
KEGG pathway vcw00790
Class: Metabolism > Metabolism of cofactors and vitamins

## Modules complete in this genome
  Tetrahydrofolate biosynthesis, GTP => THF (M00126)
  Molybdenum cofactor biosynthesis, GTP => molybdenum cofactor (M00880)
